# Biosynthesis of unsaturated fatty acids - Acidovorax carolinensis NA2
KEGG pathway acid01040
Organism: Acidovorax carolinensis NA2 (Prokaryotes > Bacteria > Betaproteobacteria > Acidovorax)
Derived from the reference map by orthology, which does not show that the pathway is active here.
Class: Metabolism > Lipid metabolism

[Reactions]
* Palmitoyl-CoA => Hexadecanoic acid. Palmitoyl-CoA + H2O <=> CoA + Hexadecanoic acid (R01274, EC 3.1.2.2, 3.1.2.-). Catalysed by acyl-CoA thioesterase I: CBP33_10415, CBP33_13200; acyl-CoA thioesterase: CBP33_02750.
* Stearoyl-CoA => Oleoyl-CoA. Stearoyl-CoA + 2 Ferrocytochrome b5 + Oxygen + 2 H+ <=> Oleoyl-CoA + 2 Ferricytochrome b5 + 2 H2O (R02222, EC 1.14.19.1). Catalysed by stearoyl-CoA desaturase (Delta-9 desaturase): CBP33_14315.
* Palmitoyl-CoA => Palmitoleoyl-CoA. Palmitoyl-CoA + 2 Ferrocytochrome b5 + Oxygen + 2 H+ <=> Palmitoleoyl-CoA + 2 Ferricytochrome b5 + 2 H2O (R12173, EC 1.14.19.1). Catalysed by stearoyl-CoA desaturase (Delta-9 desaturase): CBP33_14315.

[Compounds on the reference map, across all species]
Palmitoyl-CoA; Arachidonate; Hexadecanoic acid; Stearoyl-CoA; Oleoyl-CoA; (9Z)-Octadecenoic acid; Oleoyl-[acyl-carrier protein]; Octadecanoic acid; Linoleate; Eicosanoyl-CoA; Linoleoyl-CoA; Arachidonyl-CoA; gamma-Linolenoyl-CoA; Dihomo-gamma-linolenate; 8,11,14-Eicosatrienoyl-CoA; Octadecanoyl-[acyl-carrier protein]; Hexadecanoyl-[acp]; Icosanoic acid; (6Z,9Z,12Z)-Octadecatrienoic acid; (9Z,12Z,15Z)-Octadecatrienoic acid; (5Z,8Z,11Z,14Z,17Z)-Icosapentaenoic acid; (4Z,7Z,10Z,13Z,16Z,19Z)-Docosahexaenoic acid; Docosanoic acid; Erucic acid; Tetracosanoic acid; (15Z)-Tetracosenoic acid; Linoleoyl-[acyl-carrier protein]; alpha-Linolenoyl-ACP; (9Z,12Z,15Z)-Octadecatrienoyl-CoA; (6Z,9Z,12Z,15Z)-Octadecatetraenoyl-CoA; (8Z,11Z,14Z,17Z)-Icosatetraenoyl-CoA; (5Z,8Z,11Z,14Z,17Z)-Icosapentaenoyl-CoA; (7Z,10Z,13Z,16Z,19Z)-Docosapentaenoyl-CoA; (9Z,12Z,15Z,18Z,21Z)-Tetracosapentaenoyl-CoA; (6Z,9Z,12Z,15Z,18Z,21Z)-Tetracosahexaenoyl-CoA; (4Z,7Z,10Z,13Z,16Z,19Z)-Docosahexaenoyl-CoA; (7Z,10Z,13Z,16Z)-Docosatetraenoyl-CoA; (9Z,12Z,15Z,18Z)-Tetracosatetraenoyl-CoA; (6Z,9Z,12Z,15Z,18Z)-Tetracosapentaenoyl-CoA; (4Z,7Z,10Z,13Z,16Z)-Docosapentaenoyl-CoA; (11Z,14Z,17Z)-Icosatrienoyl-CoA; (11Z,14Z)-Icosadienoyl-CoA; (7Z,10Z,13Z,16Z,19Z)-Docosapentaenoic acid; Icosatrienoic acid; Icosadienoic acid; Icosenoic acid; Adrenic acid; Docosanoyl-CoA; Tetracosanoyl-CoA; Icosenoyl-CoA; Docosenoyl-CoA; Tetracosenoyl-CoA; (13Z,16Z)-Docosadienoic acid; (13Z,16Z)-Docosadienoyl-CoA; Ximenoyl-CoA; Palmitoleoyl-CoA; Cerotoyl-CoA; Montanoyl-CoA; (6Z,9Z)-Octadecadienoyl-CoA; (8Z,11Z)-Icosadienoyl-CoA; (5Z,8Z,11Z)-Icosatrienoyl-CoA; (7Z,10Z,13Z)-Docosatrienoyl-CoA; Sapienoyl-CoA; cis-Vaccenoyl-CoA; Paullinoyl-CoA; (11Z,14Z,17Z,20Z,23Z)-Hexacosapentaenoyl-CoA; (13Z,16Z,19Z,22Z,25Z)-Octacosapentaenoyl-CoA; (8Z,11Z,14Z,17Z,20Z,23Z)-Hexacosahexaenoyl-CoA; (10Z,13Z,16Z,19Z,22Z,25Z)-Octacosahexaenoyl-CoA; (11Z,14Z,17Z,20Z)-Hexacosatetraenoyl-CoA; (13Z,16Z,19Z,22Z)-Octacosatetraenoyl-CoA; (8Z,11Z,14Z,17Z,20Z)-Hexacosapentaenoyl-CoA; (10Z,13Z,16Z,19Z,22Z)-Octacosapentaenoyl-CoA; (6Z,9Z)-Hexadecadienoyl-CoA
